Lipoprotein biosynthesis (N-acyl transfer) in Acetobacter fabarum

Class: Protein modification. Proteins placed by automatic annotation (unreviewed entries).

Member: apolipoprotein N-acyltransferase (EC 2.3.1.269). Genes: lnt (B8X00_06725, A0A269XYJ2)
  N-terminal S-1,2-diacyl-sn-glyceryl-L-cysteinyl-[lipoprotein] + a glycerophospholipid = N-acyl-S-1,2-diacyl-sn-glyceryl-L-cysteinyl-[lipoprotein] + a 2-acyl-sn-glycero-3-phospholipid + H(+) [RHEA:48228]
